Organism: Carpinus fangiana
Source: MapMan bin assignment (PLAZA 5.0)

Heterotrimeric complex (6):
Cfa027066, Cfa020639, Cfa005010, Cfa004226, Cfa017862, Cfa012534

MapMan bin: Multi-process regulation > G-protein-dependent signalling
Identifier: 27.9
Parent bin: Multi-process regulation
Child terms with annotated genes: Multi-process regulation > G-protein-dependent signalling > heterotrimeric G-protein complex (6)
